Organism: Homo sapiens

Components:
1. ATG12 (Ubiquitin-like protein ATG12, UniProt O94817)
2. TECPR1 (Tectonin beta-propeller repeat-containing protein 1, UniProt Q7Z6L1)
3. ATG16L2 (Protein Atg16l2, UniProt Q8NAA4)
4. ATG5 (Autophagy protein 5, UniProt Q9H1Y0)

hu.MAP: huMAP3_04382.1
Evidence: machine learning method evidence used in automatic assertion (ECO:0008004)

Complex: Predicted complex ATG12-ATG16L2-ATG5-TECPR1
Complex Portal accession: CPX-17717